Protein glycosylation in Cohaesibacter marisflavi

Class: Protein modification. Proteins placed by automatic annotation (unreviewed entries).

Other members. Genes: SAMN04488056_110119 (A0A1I5J1J1)
